Pathway: Lysine degradation - eko
KEGG pathway eko00310
Organism: eko
Genes are placed on KEGG's reference pathway by orthology. The organism may not use every step.
Class: Metabolism > Amino acid metabolism

## Lysine degradation, bacteria, L-lysine => succinate (module M00956, complete in this genome)
Step 1: L-Lysine => Cadaverine. L-Lysine <=> Cadaverine + CO2 (R00462, EC 4.1.1.18). Catalysed by lysine decarboxylase: EKO11_4187, EKO11_3732.
Step 2: Cadaverine => 5-Aminopentanal. Cadaverine + 2-Oxoglutarate <=> 5-Aminopentanal + L-Glutamate (R12214, EC 2.6.1.82). Catalysed by putrescine aminotransferase: EKO11_0646.
Step 3: 5-Aminopentanal => 5-Aminopentanoate. 5-Aminopentanal + NAD+ + H2O <=> 5-Aminopentanoate + NADH + H+ (R12215, EC 1.2.1.19). Catalysed by aminobutyraldehyde dehydrogenase: EKO11_2375.
Step 4: 5-Aminopentanoate <=> 5-Oxopentanoate. 5-Aminopentanoate + 2-Oxoglutarate <=> 5-Oxopentanoate + L-Glutamate (R02274, EC 2.6.1.48). Catalysed by 4-aminobutyrate aminotransferase / (S)-3-amino-2-methylpropionate transaminase / 5-aminovalerate transaminase: EKO11_1109.
Step 5: 5-Oxopentanoate <=> Glutarate. 5-Oxopentanoate + NAD+ + H2O <=> Glutarate + NADH + H+ (R02401, EC 1.2.1.20). Catalysed by succinate-semialdehyde dehydrogenase / glutarate-semialdehyde dehydrogenase: EKO11_1110.
Step 6: Glutarate + 2-Oxoglutarate => (S)-2-Hydroxyglutarate + Succinate. Glutarate + 2-Oxoglutarate + Oxygen <=> (S)-2-Hydroxyglutarate + Succinate + CO2 (R12216, EC 1.14.11.64). Catalysed by glutarate dioxygenase: EKO11_1112.
Step 7: (S)-2-Hydroxyglutarate => 2-Oxoglutarate. (S)-2-Hydroxyglutarate + Quinone <=> 2-Oxoglutarate + Hydroquinone (R12217, EC 1.1.5.13). Catalysed by (S)-2-hydroxyglutarate dehydrogenase: EKO11_1111.

## Lysine degradation, bacteria, L-lysine => glutarate => succinate/acetyl-CoA (module M00957, partly present)
Step 1: L-Lysine => 5-Aminopentanamide. Reaction R00449. No gene is listed for this step.
Step 2: 5-Aminopentanamide => 5-Aminopentanoate. Reaction R02273. No gene is listed for this step.
Step 3: 5-Aminopentanoate <=> 5-Oxopentanoate. Reaction R02274 (EKO11_1109), as in step 4 of module M00956.
Step 4: 5-Oxopentanoate <=> Glutarate. Reaction R02401 (EKO11_1110), as in step 5 of module M00956.
Step 5: Glutarate + 2-Oxoglutarate => (S)-2-Hydroxyglutarate + Succinate. Reaction R12216 (EKO11_1112), as in step 6 of module M00956.
Step 6: (S)-2-Hydroxyglutarate => 2-Oxoglutarate. Reaction R12217 (EKO11_1111), as in step 7 of module M00956.
Step 7: From the product of step 4: Glutarate => Glutaryl-CoA. Reaction R13035. No gene is listed for this step.
Step 8: Glutaryl-CoA => Crotonoyl-CoA. Reaction R02488. No gene is listed for this step.
Step 9: Crotonoyl-CoA => (S)-3-Hydroxybutanoyl-CoA. (S)-3-Hydroxybutanoyl-CoA <=> Crotonoyl-CoA + H2O (R03026, EC 4.2.1.17). Catalysed by enoyl-CoA hydratase: EKO11_2420; 3-hydroxyacyl-CoA dehydrogenase / enoyl-CoA hydratase / 3-hydroxybutyryl-CoA epimerase: EKO11_1425; 3-hydroxyacyl-CoA dehydrogenase / enoyl-CoA hydratase / 3-hydroxybutyryl-CoA epimerase / enoyl-CoA isomerase: EKO11_4513.
Step 10: (S)-3-Hydroxybutanoyl-CoA <=> Acetoacetyl-CoA. (S)-3-Hydroxybutanoyl-CoA + NAD+ <=> Acetoacetyl-CoA + NADH + H+ (R01975, EC 1.1.1.35). Catalysed by 3-hydroxyacyl-CoA dehydrogenase / enoyl-CoA hydratase / 3-hydroxybutyryl-CoA epimerase: EKO11_1425; 3-hydroxyacyl-CoA dehydrogenase / enoyl-CoA hydratase / 3-hydroxybutyryl-CoA epimerase / enoyl-CoA isomerase: EKO11_4513.
Step 11: Acetoacetyl-CoA => Acetyl-CoA. 2 Acetyl-CoA <=> CoA + Acetoacetyl-CoA (R00238, EC 2.3.1.9). Catalysed by acetyl-CoA C-acetyltransferase: EKO11_0896.

## Further reactions
- L-Lysine <=> D-Lysine (R00460, EC 5.1.1.10). Catalysed by amino-acid racemase: EKO11_0900.
- 2-Oxoadipate => (R)-2-Hydroxyglutarate. 2-Oxoadipate + Oxygen <=> (R)-2-Hydroxyglutarate + CO2 (R13011, EC 1.13.11.93). Catalysed by 2-oxoadipate dioxygenase/decarboxylase: EKO11_2396.
- (R)-2-Hydroxyglutarate <=> 2-Oxoglutarate (R13036, EC 1.1.-.-). Catalysed by (R)-2-hydroxyglutarate dehydrogenase: EKO11_2088.
- [Dihydrolipoyllysine-residue succinyltransferase] S-glutaryldihydrolipoyllysine => Glutaryl-CoA. Glutaryl-CoA + Enzyme N6-(dihydrolipoyl)lysine <=> CoA + [Dihydrolipoyllysine-residue succinyltransferase] S-glutaryldihydrolipoyllysine (R02571, EC 2.3.1.61). Catalysed by 2-oxoglutarate dehydrogenase E2 component (dihydrolipoamide succinyltransferase): EKO11_3153.
- Enzyme N6-(dihydrolipoyl)lysine => Enzyme N6-(lipoyl)lysine. Enzyme N6-(dihydrolipoyl)lysine + NAD+ <=> Enzyme N6-(lipoyl)lysine + NADH + H+ (R07618, EC 1.8.1.4). Catalysed by dihydrolipoyl dehydrogenase: EKO11_3800.

## Modules complete in this genome
- Lysine degradation, bacteria, L-lysine => succinate (M00956)
